Organism: Persicimonas caeni. Proteins placed by automatic annotation (unreviewed entries).

Sub-pathway: UDP-N-acetyl-alpha-D-glucosamine from N-acetyl-alpha-D-glucosamine 1-phosphate
Step 1 of 1: UDP-N-acetylglucosamine diphosphorylase (EC 2.7.7.23); glucosamine-1-phosphate N-acetyltransferase (EC 2.3.1.157). Genes: glmU (FIV42_17345, A0A4Y6PVU9)
  N-acetyl-alpha-D-glucosamine 1-phosphate + UTP + H(+) = UDP-N-acetyl-alpha-D-glucosamine + diphosphate [RHEA:13509]
  alpha-D-glucosamine 1-phosphate + acetyl-CoA = N-acetyl-alpha-D-glucosamine 1-phosphate + CoA + H(+) [RHEA:13725]

Pathway: UDP-N-acetyl-alpha-D-glucosamine biosynthesis (nucleotide-sugar biosynthesis) in Persicimonas caeni.
